EMBL GEMs Bosea lupini LMG 26383 CCUG 61248 R 45681: Glycine, serine and threonine metabolism
Organism: Bosea lupini LMG 26383 CCUG 61248 R 45681
3 reactions and 6 genes.
The model file names no subsystems; reactions are grouped by the subsystem or pathway that their identifiers have in BiGG, VMH, KEGG or MetaCyc, so a group may be only a fragment of its pathway.

reaction | equation | compartment | EC | gene rule | PMID
BETALDHx: Betaine-aldehyde dehydrogenase | Betaine aldehyde + H2O + Nicotinamide adenine dinucleotide → Glycine betaine + 2 H+ + Nicotinamide adenine dinucleotide - reduced | cytosol | 1.2.1.8 | WP_091830341.1 or WP_091836736.1 or WP_091837168.1 | -
GCCa: Glycine-cleavage complex | Glycine + H+ + Lipoylprotein → CO2 + S Aminomethyldihydrolipoylprotein | cytosol | 1.4.4.2 | WP_091831809.1 and WP_091831811.1 | -
SER_AL: SER AL | L-Serine → H+ + Pyruvate + Ammonia | cytosol | 4.3.1.19 | WP_091832843.1 | -

Genes: WP_091830341.1, WP_091836736.1, WP_091837168.1, WP_091831809.1, WP_091831811.1, WP_091832843.1